One subsystem of Path2Models BMID000000141339, a genome-scale metabolic model of Anolis carolinensis: 45 reactions and 37 genes.
The model assigns no subsystems; reactions are grouped by the KEGG pathway of their KEGG reaction, so a group may be only a fragment of its pathway. Arrows are two-way because the pipeline did not curate directions.

1. L-Dopachrome delta7-delta2-isomerase, EC 5.3.3.12
   L-Dopachrome <-> 5,6-dihydroxyindole-2-carboxylate  (intracellular)
   Genes: dct

2. 5,6-Dihydroxyindole-2-carboxylate:oxygen oxidoreductase, EC 1.14.18.-
   2 H2O + indole-5,6-quinone-2-carboxylate <-> 2 H(+) + 5,6-dihydroxyindole-2-carboxylate + dioxygen  (intracellular)
   Genes: tyrp1

3. 4-Hydroxyphenylpyruvate:oxygen oxidoreductase (hydroxylating,decarboxylating), EC 1.13.11.27
   CO(2) + homogentisate <-> 3-(4-hydroxyphenyl)pyruvate + dioxygen  (intracellular)
   Genes: hpd

4. L-tyrosine:2-oxoglutarate aminotransferase, EC 2.6.1.1, 2.6.1.5, 2.6.1.57, 2.6.1.9
   2-oxoglutarate + L-tyrosine zwitterion <-> 3-(4-hydroxyphenyl)pyruvate + L-glutamate  (intracellular)
   Genes: tat or got1 or got2 or LOC100563852 or LOC100566795

5. L-Tyrosine:oxygen oxidoreductase (deaminating), EC 1.4.3.2
   H(+) + H2O + dioxygen + L-tyrosine zwitterion <-> H(+) + NH4(+) + 3-(4-hydroxyphenyl)pyruvate + hydrogen peroxide  (intracellular)
   Genes: LOC100563852 or LOC100566795 or got1 or tat or got2

6. L-tyrosine:pyruvate aminotransferase, EC 2.6.1.58
   pyruvate + L-tyrosine zwitterion <-> 3-(4-hydroxyphenyl)pyruvate + L-alanine zwitterion  (intracellular)
   Genes: got1 or tat or got2 or LOC100563852 or LOC100566795

7. L-Normetanephrine:oxygen oxidoreductase (deaminating) (copper-containing), EC 1.4.3.4
   H2O + dioxygen + L-Normetanephrine <-> NH4(+) + 3-methoxy-4-hydroxyphenylglycolaldehyde + hydrogen peroxide  (intracellular)
   Genes: maoa or LOC100564380

8. 3-Methoxy-4-hydroxyphenylglycolaldehyde:NAD+ oxidoreductase, EC 1.2.1.3, 1.2.1.5
   2 H(+) + NADH(2-) + vanillylmandelate <-> 3-methoxy-4-hydroxyphenylglycolaldehyde + H2O + NAD(+)  (intracellular)
   Genes: aldh1a3 or 100558516 or 100559308 or aldh3b1

9. 3-Methoxy-4-hydroxyphenylglycolaldehyde:NADP+ oxidoreductase, EC 1.2.1.5
   H(+) + H(+) + vanillylmandelate + NADPH <-> 3-methoxy-4-hydroxyphenylglycolaldehyde + H2O + NADP(+)  (intracellular)
   Genes: aldh1a3 or 100558516 or 100559308 or aldh3b1

10. L-Metanephrine:oxygen oxidoreductase (deaminating) (flavin-containing), EC 1.4.3.4
   H(+) + H2O + dioxygen + Metanephrine <-> H(+) + 3-methoxy-4-hydroxyphenylglycolaldehyde + hydrogen peroxide + methylammonium  (intracellular)
   Genes: maoa or LOC100564380

11. 4-[(1R)-1-Hydroxy-2-(methylamino)ethyl]-1,2-benzenediol:oxygen oxidoreductase(deaminating)(flavin-containing), EC 1.4.3.4
   H2O + R-adrenaline + dioxygen <-> 3,4-dihydroxymandelaldehyde + hydrogen peroxide + methylammonium  (intracellular)
   Genes: maoa or LOC100564380

12. 4-[(1R)-2-Amino-1-hydroxyethyl]-1,2-benzenediol:oxygen oxidoreductase(deaminating)(flavin-containing), EC 1.4.3.4
   H(+) + H2O + dioxygen + noradrenaline <-> H(+) + NH4(+) + 3,4-dihydroxymandelaldehyde + hydrogen peroxide  (intracellular)
   Genes: maoa or LOC100564380

13. 3,4-Dihydroxymandelaldehyde:NAD+ oxidoreductase, EC 1.2.1.3, 1.2.1.5
   H(+) + H(+) + NADH(2-) + 3,4-dihydroxymandelate <-> 3,4-dihydroxymandelaldehyde + H2O + NAD(+)  (intracellular)
   Genes: aldh1a3 or 100558516 or 100559308 or aldh3b1

14. 3,4-Dihydroxymandelaldehyde:NADP+ oxidoreductase, EC 1.2.1.5
   H(+) + H(+) + 3,4-dihydroxymandelate + NADPH <-> 3,4-dihydroxymandelaldehyde + H2O + NADP(+)  (intracellular)
   Genes: aldh1a3 or 100558516 or 100559308 or aldh3b1

15. 3,4-dihydroxyphenylethyleneglycol:NAD+ oxidoreductase, EC 1.1.1.1
   3,4-dihydroxyphenylethyleneglycol + NAD(+) <-> H(+) + NADH(2-) + 3,4-dihydroxymandelaldehyde  (intracellular)
   Genes: LOC100552939 or LOC100554830 or LOC100557775

16. Succinate-semialdehyde:NAD+ oxidoreductase, EC 1.2.1.16, 1.2.1.24
   2 H(+) + NADH(2-) + succinate(2-) <-> 4-oxobutanoate + H2O + NAD(+)  (intracellular)
   Genes: aldh5a1

17. 3,4-Dihydroxyphenylacetaldehyde:NAD+ oxidoreductase, EC 1.2.1.29, 1.2.1.3, 1.2.1.5
   2 H(+) + NADH(2-) + (3,4-dihydroxyphenyl)acetate <-> 3,4-dihydroxyphenylacetaldehyde + H2O + NAD(+)  (intracellular)
   Genes: aldh1a3 or 100558516 or 100559308 or aldh3b1

18. 3,4-Dihydroxyphenylacetaldehyde:NADP+ oxidoreductase, EC 1.2.1.5
   H(+) + H(+) + NADPH + (3,4-dihydroxyphenyl)acetate <-> 3,4-dihydroxyphenylacetaldehyde + H2O + NADP(+)  (intracellular)
   Genes: aldh1a3 or 100558516 or 100559308 or aldh3b1

19. 4-(2-Aminoethyl)-1,2-benzenediol:oxygen oxidoreductase(deaminating)(flavin-containing), EC 1.4.3.21, 1.4.3.4, 1.4.3.6, 1.4.9.2
   H2O + dopamine + dioxygen <-> 3,4-dihydroxyphenylacetaldehyde + NH4(+) + hydrogen peroxide  (intracellular)
   Genes: maoa or LOC100564380 or plch1 or LOC100552532

20. 3-Methoxytyramine:oxygen oxidoreductase (deaminating) (copper-containing), EC 1.4.3.4
   H2O + 3-methoxytyramine + dioxygen <-> NH4(+) + hydrogen peroxide + (4-hydroxy-3-methoxyphenyl)acetaldehyde  (intracellular)
   Genes: maoa or LOC100564380

21. 3-Methoxy-4-hydroxyphenylacetaldehyde:NAD+ oxidoreductase, EC 1.2.1.5
   H2O + (4-hydroxy-3-methoxyphenyl)acetaldehyde + NAD(+) <-> H(+) + H(+) + NADH(2-) + homovanillate  (intracellular)
   Genes: aldh1a3 or 100558516 or 100559308 or aldh3b1

22. 3-Methoxy-4-hydroxyphenylacetaldehyde:NADP+ oxidoreductase, EC 1.2.1.5
   H2O + (4-hydroxy-3-methoxyphenyl)acetaldehyde + NADP(+) <-> H(+) + H(+) + homovanillate + NADPH  (intracellular)
   Genes: aldh1a3 or 100558516 or 100559308 or aldh3b1

23. 4-Hydroxyphenylacetaldehyde:NAD+ oxidoreductase, EC 1.2.1.29, 1.2.1.5, 1.2.1.53
   H2O + (4-hydroxyphenyl)acetaldehyde + NAD(+) <-> 2 H(+) + NADH(2-) + 4-hydroxyphenylacetate  (intracellular)
   Genes: aldh1a3 or 100558516 or 100559308 or aldh3b1

24. 4-Hydroxyphenylacetaldehyde:NADP+ oxidoreductase, EC 1.2.1.5
   H2O + (4-hydroxyphenyl)acetaldehyde + NADP(+) <-> H(+) + H(+) + 4-hydroxyphenylacetate + NADPH  (intracellular)
   Genes: aldh1a3 or 100558516 or 100559308 or aldh3b1

25. Gentisate aldehyde:NAD+ oxidoreductase, EC 1.2.1.29, 1.2.3.1
   H2O + 2,5-dihydroxybenzaldehyde + NAD(+) <-> H(+) + H(+) + NADH(2-) + 2,5-dihydroxybenzoate  (intracellular)
   Genes: LOC100565091 or LOC100565481 or LOC100565681 or LOC100565879

26. R02657, EC 1.2.3.1
   H2O + dioxygen + 2,5-dihydroxybenzaldehyde <-> H(+) + hydrogen peroxide + 2,5-dihydroxybenzoate  (intracellular)
   Genes: LOC100565091 or LOC100565481 or LOC100565681 or LOC100565879

27. Tyramine:oxygen oxidoreductase(deaminating)(flavin-containing), EC 1.4.3.21, 1.4.3.22, 1.4.3.4, 1.4.3.6, 1.4.9.2
   H2O + dioxygen + tyramine <-> NH4(+) + hydrogen peroxide + (4-hydroxyphenyl)acetaldehyde  (intracellular)
   Genes: maoa or LOC100564380 or plch1 or LOC100552532

28. Succinate-semialdehyde:NADP+ oxidoreductase, EC 1.2.1.16, 1.2.1.79
   2 H(+) + succinate(2-) + NADPH <-> 4-oxobutanoate + H2O + NADP(+)  (intracellular)
   Genes: aldh5a1

29. 3,4-dihydroxyphenetylamine,ascorbate:oxygen oxidoreductase (beta-hydroxylating), EC 1.14.17.1
   H(+) + H2O + L-dehydroascorbate + noradrenaline <-> ascorbate + dopamine + dioxygen  (intracellular)
   Genes: dbh

30. 3,4-Dihydroxy-L-phenylalanine carboxy-lyase, EC 4.1.1.25, 4.1.1.28
   H(+) + L-dopa zwitterion <-> CO(2) + dopamine  (intracellular)
   Genes: ddc

31. L-tyrosine carboxy-lyase (tyramine-forming), EC 4.1.1.25, 4.1.1.28
   H(+) + L-tyrosine zwitterion <-> CO(2) + tyramine  (intracellular)
   Genes: ddc

32. Homogentisate:oxygen 1,2-oxidoreductase (decyclizing), EC 1.13.11.5
   H(+) + 4-maleylacetoacetate <-> homogentisate + dioxygen  (intracellular)
   Genes: hgd

33. 5,6-dihydroxyindole:oxygen oxidoreductase, EC 1.14.18.1
   2 H2O + 2 indole-5,6-quinone <-> 2 5,6-dihydroxyindole + dioxygen  (intracellular)
   Genes: tyr

34. L-Tyrosine,L-dopa:oxygen oxidoreductase, EC 1.10.3.1, 1.14.18.1
   L-dopa zwitterion + dioxygen + L-tyrosine zwitterion <-> L-dopaquinone zwitterion + H2O + L-dopa zwitterion  (intracellular)
   Genes: tyr

35. L-Tyrosine,tetrahydrobiopterin:oxygen oxidoreductase (3-hydroxylating), EC 1.14.16.2
   5,6,7,8-tetrahydrobiopterin + dioxygen + L-tyrosine zwitterion <-> H2O + D-erythro-7,8-dihydrobiopterin + L-dopa zwitterion  (intracellular)
   Genes: th or LOC100562555 or tyr

36. 1,2-Benzenediol:oxygen oxidoreductase, EC 1.10.3.1, 1.14.18.1
   dioxygen + 2 L-tyrosine zwitterion <-> 2 L-dopa zwitterion  (intracellular)
   Genes: tyr or th or LOC100562555

37. S-Adenosyl-L-methionine:phenylethanolamine N-methyltransferase, EC 2.1.1.28
   H(+) + S-adenosyl-L-homocysteine + R-adrenaline <-> S-adenosyl-L-methionine + noradrenaline  (intracellular)
   Genes: pnmt

38. R03943, EC 2.1.1.-
   H(+) + S-adenosyl-L-homocysteine + Hordenine <-> S-adenosyl-L-methionine + N-methyltyraminium  (intracellular)
   Genes: mettl6 or hemk1

39. R03973, EC 1.11.1.8
   2 H(+) + iodide + 3,5-diiodo-L-tyrosinate(1-) <-> 3-iodo-L-tyrosine + diiodine  (intracellular)
   Genes: tpo

40. R03953, EC 1.11.1.8
   H(+) + hydrogen peroxide + 3,5-diiodo-L-tyrosinate(1-) + 3-iodo-L-tyrosine <-> 3,3',5-triiodo-L-thyronine + 2-aminoacrylic acid + 2 H2O  (intracellular)
   Genes: tpo

41. R03208, EC 1.11.1.8
   2 H(+) + hydrogen peroxide + 2 3,5-diiodo-L-tyrosinate(1-) <-> 2-aminoacrylic acid + 2 H2O + thyroxine  (intracellular)
   Genes: tpo

42. R03539, EC 1.11.1.7, 1.11.1.8
   H(+) + iodide + 3-iodo-L-tyrosine <-> L-tyrosine zwitterion + diiodine  (intracellular)
   Genes: tpo

43. 3-fumarylpyruvate fumarylhydrolase, EC 3.7.1.-, 3.7.1.20, 3.7.1.5
   H2O + 3-fumarylpyruvate <-> H(+) + pyruvate + fumarate(2-)  (intracellular)
   Genes: fahd1

44. 4-fumarylacetoacetate fumarylhydrolase, EC 3.7.1.2
   H2O + 4-fumarylacetoacetate(2-) <-> H(+) + acetoacetate + fumarate(2-)  (intracellular)
   Genes: fah

45. 4-Maleylacetoacetate cis-trans-isomerase, EC 5.2.1.2
   4-maleylacetoacetate <-> 4-fumarylacetoacetate(2-)  (intracellular)
   Genes: gstz1

Genes: hpd, tat, got1, got2, LOC100563852, LOC100566795, aldh5a1, dct, maoa, LOC100564380, aldh1a3, 100558516, 100559308, aldh3b1, LOC100552939, LOC100554830, LOC100557775, pnmt, dbh, plch1, LOC100552532, ddc, tpo, fahd1, gstz1, hgd, tyr, th, LOC100562555, LOC100565091, LOC100565481, LOC100565681, LOC100565879, mettl6, hemk1, fah, tyrp1

Subsystem: Tyrosine metabolism